One subsystem of EMBL GEMs Kordiimonas gwangyangensis DSM 19435 JCM 12864, a genome-scale metabolic model of Kordiimonas gwangyangensis DSM 19435 JCM 12864: 106 reactions and 20 genes.
The model file names no subsystems; reactions are grouped by the subsystem or pathway that their identifiers have in BiGG, VMH, KEGG or MetaCyc, so a group may be only a fragment of its pathway.

1. 2-acyl-glycerophospho-ethanolamine acyltransferase (n-C12:0)
   2-Acyl-sn-glycero-3-phosphoethanolamine (n-C12:0) + ATP + Dodecanoate (n-C12:0) => AMP + Phosphatidylethanolamine (didodecanoyl, n-C12:0) + Diphosphate  (cytosol)
   Genes: WP_020398211.1

2. 2-acyl-glycerophospho-ethanolamine acyltransferase (n-C14:0)
   2-Acyl-sn-glycero-3-phosphoethanolamine (n-C14:0) + ATP + Tetradecanoate (n-C14:0) => AMP + Phosphatidylethanolamine (ditetradecanoyl, n-C14:0) + Diphosphate  (cytosol)
   Genes: WP_020398211.1

3. 2-acyl-glycerophospho-ethanolamine acyltransferase (n-C14:1)
   2-Acyl-sn-glycero-3-phosphoethanolamine (n-C14:1) + ATP + Tetradecenoate (n-C14:1) => AMP + Phosphatidylethanolamine (ditetradec-7-enoyl, n-C14:1) + Diphosphate  (cytosol)
   Genes: WP_020398211.1

4. 2-acyl-glycerophospho-ethanolamine acyltransferase (n-C16:1)
   2-Acyl-sn-glycero-3-phosphoethanolamine (n-C16:1) + ATP + Hexadecenoate (n-C16:1) => AMP + Phosphatidylethanolamine (dihexadec-9enoyl, n-C16:1) + Diphosphate  (cytosol)
   Genes: WP_020398211.1

5. 2-acyl-glycerophospho-ethanolamine acyltransferase (n-C18:1)
   2-Acyl-sn-glycero-3-phosphoethanolamine (n-C18:1) + ATP + Octadecenoate (n-C18:1) => AMP + Phosphatidylethanolamine (dioctadec-11-enoyl, n-C18:1) + Diphosphate  (cytosol)
   Genes: WP_020398211.1

6. Acyl-(acyl carrier protein):phosphate acyltransferase (C12:0)
   Dodecanoyl-ACP (n-C12:0ACP) + H+ + Phosphate => Acyl carrier protein + Dodecanoly-phosphate (n-C12:0)  (cytosol)
   Genes: WP_026168214.1 or (WP_020399099.1 and WP_026168214.1)

7. Acyl-phosphate:glycerol-3-phosphate acyltransferase (C12:0)
   Dodecanoly-phosphate (n-C12:0) + Glycerol 3-phosphate => 1-dodecanoyl-sn-glycerol 3-phosphate + H+ + Phosphate  (cytosol)
   Genes: WP_020399418.1

8. 1-tetradecanoyl-sn-glycerol 3-phosphate O-acyltransferase (n-C12:0), EC 2.3.1.51
   1-dodecanoyl-sn-glycerol 3-phosphate + Dodecanoyl-ACP (n-C12:0ACP) => Acyl carrier protein + 1,2-didodecanoyl-sn-glycerol 3-phosphate  (cytosol)
   Genes: WP_020398352.1 or WP_020399286.1

9. CDP-diacylglycerol synthetase (n-C12:0), EC 2.7.7.41
   CTP + H+ + 1,2-didodecanoyl-sn-glycerol 3-phosphate => CDP-1,2-didodecanoylglycerol + Diphosphate  (cytosol)
   Genes: WP_020398899.1

10. Phosphatidylglycerol synthase (n-C12:0), EC 2.7.8.5
   CDP-1,2-didodecanoylglycerol + Glycerol 3-phosphate => CMP + H+ + Phosphatidylglycerophosphate (didodecanoyl, n-C12:0)  (cytosol)
   Genes: WP_026168316.1

11. Phosphatidylglycerol phosphate phosphatase (n-C14:0), EC 3.1.3.27
   H2O + Phosphatidylglycerophosphate (didodecanoyl, n-C12:0) => Phosphatidylglycerol (didodecanoyl, n-C12:0) + Phosphate  (cytosol)
   Genes: WP_020398936.1

12. Acyl-(acyl carrier protein):phosphate acyltransferase (C14:0)
   H+ + Myristoyl-ACP (n-C14:0ACP) + Phosphate => Acyl carrier protein + Tetradecanoyl-phosphate (n-C14:0)  (cytosol)
   Genes: WP_026168214.1 or (WP_020399099.1 and WP_026168214.1)

13. Acyl-phosphate:glycerol-3-phosphate acyltransferase (C14:0)
   Glycerol 3-phosphate + Tetradecanoyl-phosphate (n-C14:0) => 1-tetradecanoyl-sn-glycerol 3-phosphate + H+ + Phosphate  (cytosol)
   Genes: WP_020399418.1

14. 1-tetradecanoyl-sn-glycerol 3-phosphate O-acyltransferase (n-C14:0), EC 2.3.1.51
   1-tetradecanoyl-sn-glycerol 3-phosphate + Myristoyl-ACP (n-C14:0ACP) => Acyl carrier protein + 1,2-ditetradecanoyl-sn-glycerol 3-phosphate  (cytosol)
   Genes: WP_020398352.1 or WP_020399286.1

15. CDP-diacylglycerol synthetase (n-C14:0), EC 2.7.7.41
   CTP + H+ + 1,2-ditetradecanoyl-sn-glycerol 3-phosphate => CDP-1,2-ditetradecanoylglycerol + Diphosphate  (cytosol)
   Genes: WP_020398899.1

16. Phosphatidylglycerol synthase (n-C14:0)
   CDP-1,2-ditetradecanoylglycerol + Glycerol 3-phosphate => CMP + H+ + Phosphatidylglycerophosphate (ditetradecanoyl, n-C14:0)  (cytosol)
   Genes: WP_026168316.1

17. Phosphatidylglycerol phosphate phosphatase (n-C14:0)
   H2O + Phosphatidylglycerophosphate (ditetradecanoyl, n-C14:0) => Phosphatidylglycerol (ditetradecanoyl, n-C14:0) + Phosphate  (cytosol)
   Genes: WP_020398936.1

18. Acyl-(acyl carrier protein):phosphate acyltransferase (C14:1)
   H+ + Phosphate + Cis-tetradec-7-enoyl-[acyl-carrier protein] (n-C14:1) => Acyl carrier protein + Tetradecanoyl-phosphate (n-C14:1)  (cytosol)
   Genes: WP_026168214.1 or (WP_020399099.1 and WP_026168214.1)

19. Acyl-phosphate:glycerol-3-phosphate acyltransferase (C14:1)
   Glycerol 3-phosphate + Tetradecanoyl-phosphate (n-C14:1) => 1-tetradec-7-enoyl-sn-glycerol 3-phosphate + H+ + Phosphate  (cytosol)
   Genes: WP_020399418.1

20. 1-tetradec-7-enoyl-sn-glycerol 3-phosphate O-acyltransferase (n-C14:1), EC 2.3.1.51
   1-tetradec-7-enoyl-sn-glycerol 3-phosphate + Cis-tetradec-7-enoyl-[acyl-carrier protein] (n-C14:1) => Acyl carrier protein + 1,2-ditetradec-7-enoyl-sn-glycerol 3-phosphate  (cytosol)
   Genes: WP_020398352.1 or WP_020399286.1

21. CDP-diacylglycerol synthetase (n-C14:1), EC 2.7.7.41
   CTP + H+ + 1,2-ditetradec-7-enoyl-sn-glycerol 3-phosphate => CDP-1,2-ditetradec-7-enoylglycerol + Diphosphate  (cytosol)
   Genes: WP_020398899.1

22. Phosphatidylglycerol synthase (n-C14:1)
   CDP-1,2-ditetradec-7-enoylglycerol + Glycerol 3-phosphate => CMP + H+ + Phosphatidylglycerophosphate (ditetradec-7-enoyl, n-C14:1)  (cytosol)
   Genes: WP_026168316.1

23. Phosphatidylglycerol phosphate phosphatase (n-C14:1)
   H2O + Phosphatidylglycerophosphate (ditetradec-7-enoyl, n-C14:1) => Phosphatidylglycerol (ditetradec-7-enoyl, n-C14:1) + Phosphate  (cytosol)
   Genes: WP_020398936.1

24. Acyl-(acyl carrier protein):phosphate acyltransferase (C16:0)
   H+ + Palmitoyl-ACP (n-C16:0ACP) + Phosphate => Acyl carrier protein + Hexadecanoyl-phosphate (n-C16:0)  (cytosol)
   Genes: WP_026168214.1 or (WP_020399099.1 and WP_026168214.1)

25. Acyl-phosphate:glycerol-3-phosphate acyltransferase (C16:0)
   Glycerol 3-phosphate + Hexadecanoyl-phosphate (n-C16:0) => 1-hexadecanoyl-sn-glycerol 3-phosphate + H+ + Phosphate  (cytosol)
   Genes: WP_020399418.1

26. 1-hexadecanoyl-sn-glycerol 3-phosphate O-acyltransferase (n-C16:0), EC 2.3.1.51
   1-hexadecanoyl-sn-glycerol 3-phosphate + Palmitoyl-ACP (n-C16:0ACP) => Acyl carrier protein + 1,2-dihexadecanoyl-sn-glycerol 3-phosphate  (cytosol)
   Genes: WP_020398352.1 or WP_020399286.1

27. CDP-diacylglycerol synthetase (n-C16:0), EC 2.7.7.41
   CTP + H+ + 1,2-dihexadecanoyl-sn-glycerol 3-phosphate => CDP-1,2-dihexadecanoylglycerol + Diphosphate  (cytosol)
   Genes: WP_020398899.1

28. Phosphatidylglycerol synthase (n-C16:0), EC 2.7.8.5
   CDP-1,2-dihexadecanoylglycerol + Glycerol 3-phosphate => CMP + H+ + Phosphatidylglycerophosphate (dihexadecanoyl, n-C16:0)  (cytosol)
   Genes: WP_026168316.1

29. Phosphatidylglycerol phosphate phosphatase (n-C16:0), EC 3.1.3.27
   H2O + Phosphatidylglycerophosphate (dihexadecanoyl, n-C16:0) => Phosphatidylglycerol (dihexadecanoyl, n-C16:0) + Phosphate  (cytosol)
   Genes: WP_020398936.1

30. Phosphatidylserine syntase (n-C16:0), EC 2.7.8.8
   CDP-1,2-dihexadecanoylglycerol + L-Serine => CMP + H+ + Phosphatidylserine (dihexadecanoyl, n-C16:0)  (cytosol)
   Genes: WP_020399176.1

31. Phosphatidylserine decarboxylase (n-C16:0), EC 4.1.1.65
   H+ + Phosphatidylserine (dihexadecanoyl, n-C16:0) => CO2 + Phosphatidylethanolamine (dihexadecanoyl, n-C16:0)  (cytosol)
   Genes: WP_026168249.1

32. Acyl-(acyl carrier protein):phosphate acyltransferase (C16:1)
   H+ + Cis-hexadec-9-enoyl-[acyl-carrier protein] (n-C16:1) + Phosphate => Acyl carrier protein + Hexadecanoyl-phosphate (n-C16:1)  (cytosol)
   Genes: WP_026168214.1 or (WP_020399099.1 and WP_026168214.1)

33. Acyl-phosphate:glycerol-3-phosphate acyltransferase (C16:1)
   Glycerol 3-phosphate + Hexadecanoyl-phosphate (n-C16:1) => 1-hexadec-9-enoyl-sn-glycerol 3-phosphate + H+ + Phosphate  (cytosol)
   Genes: WP_020399418.1

34. 1-hexadec-7-enoyl-sn-glycerol 3-phosphate O-acyltransferase (n-C16:1), EC 2.3.1.51
   1-hexadec-9-enoyl-sn-glycerol 3-phosphate + Cis-hexadec-9-enoyl-[acyl-carrier protein] (n-C16:1) => Acyl carrier protein + 1,2-dihexadec-9-enoyl-sn-glycerol 3-phosphate  (cytosol)
   Genes: WP_020398352.1 or WP_020399286.1

35. CDP-diacylglycerol synthetase (n-C16:1), EC 2.7.7.41
   CTP + H+ + 1,2-dihexadec-9-enoyl-sn-glycerol 3-phosphate => CDP-1,2-dihexadec-9-enoylglycerol + Diphosphate  (cytosol)
   Genes: WP_020398899.1

36. Phosphatidylglycerol synthase (n-C16:1), EC 2.7.8.5
   CDP-1,2-dihexadec-9-enoylglycerol + Glycerol 3-phosphate => CMP + H+ + Phosphatidylglycerophosphate (dihexadec-9-enoyl, n-C16:1)  (cytosol)
   Genes: WP_026168316.1

37. Phosphatidylglycerol phosphate phosphatase (n-C16:1), EC 3.1.3.27
   H2O + Phosphatidylglycerophosphate (dihexadec-9-enoyl, n-C16:1) => Phosphatidylglycerol (dihexadec-9-enoyl, n-C16:1) + Phosphate  (cytosol)
   Genes: WP_020398936.1

38. Acyl-(acyl carrier protein):phosphate acyltransferase (C18:0)
   H+ + Octadecanoyl-ACP (n-C18:0ACP) + Phosphate => Acyl carrier protein + Octadecanoyl-phosphate (n-C18:0)  (cytosol)
   Genes: WP_026168214.1 or (WP_020399099.1 and WP_026168214.1)

39. Acyl-phosphate:glycerol-3-phosphate acyltransferase (C18:0)
   Glycerol 3-phosphate + Octadecanoyl-phosphate (n-C18:0) => 1-octadecanoyl-sn-glycerol 3-phosphate + H+ + Phosphate  (cytosol)
   Genes: WP_020399418.1

40. 1-octadecanoyl-sn-glycerol 3-phosphate O-acyltransferase (n-C18:0), EC 2.3.1.51
   1-octadecanoyl-sn-glycerol 3-phosphate + Octadecanoyl-ACP (n-C18:0ACP) => Acyl carrier protein + 1,2-dioctadecanoyl-sn-glycerol 3-phosphate  (cytosol)
   Genes: WP_020398352.1 or WP_020399286.1

41. CDP-diacylglycerol synthetase (n-C18:0), EC 2.7.7.41
   CTP + H+ + 1,2-dioctadecanoyl-sn-glycerol 3-phosphate => CDP-1,2-dioctadecanoylglycerol + Diphosphate  (cytosol)
   Genes: WP_020398899.1

42. Phosphatidylglycerol synthase (n-C18:0), EC 2.7.8.5
   CDP-1,2-dioctadecanoylglycerol + Glycerol 3-phosphate => CMP + H+ + Phosphatidylglycerophosphate (dioctadecanoyl, n-C18:0)  (cytosol)
   Genes: WP_026168316.1

43. Phosphatidylglycerol phosphate phosphatase (n-C18:0), EC 3.1.3.27
   H2O + Phosphatidylglycerophosphate (dioctadecanoyl, n-C18:0) => Phosphatidylglycerol (dioctadecanoyl, n-C18:0) + Phosphate  (cytosol)
   Genes: WP_020398936.1

44. Phosphatidylserine syntase (n-C18:0), EC 2.7.8.8
   CDP-1,2-dioctadecanoylglycerol + L-Serine => CMP + H+ + Phosphatidylserine (dioctadecanoyl, n-C18:0)  (cytosol)
   Genes: WP_020399176.1

45. Phosphatidylserine decarboxylase (n-C18:0), EC 4.1.1.65
   H+ + Phosphatidylserine (dioctadecanoyl, n-C18:0) => CO2 + Phosphatidylethanolamine (dioctadecanoyl, n-C18:0)  (cytosol)
   Genes: WP_026168249.1

46. Acyl-(acyl carrier protein):phosphate acyltransferase (C18:1)
   H+ + Cis-octadec-11-enoyl-[acyl-carrier protein] (n-C18:1) + Phosphate => Acyl carrier protein + Octadecanoyl-phosphate (n-C18:1)  (cytosol)
   Genes: WP_026168214.1 or (WP_020399099.1 and WP_026168214.1)

47. Acyl-phosphate:glycerol-3-phosphate acyltransferase (C18:1)
   Glycerol 3-phosphate + Octadecanoyl-phosphate (n-C18:1) => 1-octadec-11-enoyl-sn-glycerol 3-phosphate + H+ + Phosphate  (cytosol)
   Genes: WP_020399418.1

48. 1-octadec-7-enoyl-sn-glycerol 3-phosphate O-acyltransferase (n-C18:1), EC 2.3.1.51
   1-octadec-11-enoyl-sn-glycerol 3-phosphate + Cis-octadec-11-enoyl-[acyl-carrier protein] (n-C18:1) => Acyl carrier protein + 1,2-dioctadec-11-enoyl-sn-glycerol 3-phosphate  (cytosol)
   Genes: WP_020398352.1 or WP_020399286.1

49. CDP-diacylglycerol synthetase (n-C18:1), EC 2.7.7.41
   CTP + H+ + 1,2-dioctadec-11-enoyl-sn-glycerol 3-phosphate => CDP-1,2-dioctadec-11-enoylglycerol + Diphosphate  (cytosol)
   Genes: WP_020398899.1

50. Phosphatidylglycerol synthase (n-C18:1), EC 2.7.8.5
   CDP-1,2-dioctadec-11-enoylglycerol + Glycerol 3-phosphate => CMP + H+ + Phosphatidylglycerophosphate (dioctadec-11-enoyl, n-C18:1)  (cytosol)
   Genes: WP_026168316.1

51. Phosphatidylglycerol phosphate phosphatase (n-C18:1), EC 3.1.3.27
   H2O + Phosphatidylglycerophosphate (dioctadec-11-enoyl, n-C18:1) => Phosphatidylglycerol (dioctadec-11-enoyl, n-C18:1) + Phosphate  (cytosol)
   Genes: WP_020398936.1

52. Glycerophosphodiester phosphodiesterase (Glycerophosphoinositol), EC 3.1.4.44
   Sn-Glycero-3-phospho-1-inositol + H2O => Glycerol 3-phosphate + H+ + Myo-Inositol  (periplasm)
   Genes: WP_081611355.1

53. Lysophospholipase L2 (2-acylglycerophosphoethanolamine, n-C16:0), EC 3.1.1.5
   2-Acyl-sn-glycero-3-phosphoethanolamine (n-C16:0) + H2O => Sn-Glycero-3-phosphoethanolamine + H+ + Hexadecanoate (n-C16:0)  (cytosol)
   Genes: WP_020398017.1

54. Glycerophosphodiester phosphodiesterase (Glycerophosphoethanolamine), EC 3.1.4.46
   Sn-Glycero-3-phosphoethanolamine + H2O => Ethanolamine + Glycerol 3-phosphate + H+  (cytosol)
   Genes: WP_020398948.1 or WP_020401248.1 or WP_081611355.1

55. Glycerol-3-phosphate dehydrogenase (NAD), EC 1.1.1.94
   Glycerol 3-phosphate + Nicotinamide adenine dinucleotide <=> Dihydroxyacetone phosphate + H+ + Nicotinamide adenine dinucleotide - reduced  (cytosol)
   Genes: WP_020398748.1 or WP_020400128.1

56. Glycerol-3-phosphate dehydrogenase (NADP), EC 1.1.1.94
   Dihydroxyacetone phosphate + H+ + Nicotinamide adenine dinucleotide phosphate - reduced => Glycerol 3-phosphate + Nicotinamide adenine dinucleotide phosphate  (cytosol)
   Genes: WP_020400128.1

57. 2-acyl-glycerophospho-ethanolamine acyltransferase (n-C16:0), EC 2.3.1.40
   2-Acyl-sn-glycero-3-phosphoethanolamine (n-C16:0) + ATP + Hexadecanoate (n-C16:0) => AMP + Phosphatidylethanolamine (dihexadecanoyl, n-C16:0) + Diphosphate  (cytosol)
   Genes: WP_020398211.1

58. Lysophospholipase L2 (2-acylglycerophosphoethanolamine, n-C18:0), EC 3.1.1.5
   2-Acyl-sn-glycero-3-phosphoethanolamine (n-C18:0) + H2O => Sn-Glycero-3-phosphoethanolamine + H+ + Octadecanoate (n-C18:0)  (cytosol)
   Genes: WP_020398017.1

59. 2-acyl-glycerophospho-ethanolamine acyltransferase (n-C18:0), EC 2.3.1.40
   2-Acyl-sn-glycero-3-phosphoethanolamine (n-C18:0) + ATP + Octadecanoate (n-C18:0) => AMP + Phosphatidylethanolamine (dioctadecanoyl, n-C18:0) + Diphosphate  (cytosol)
   Genes: WP_020398211.1

60. Phosphatidylglycerol phosphate phosphatase (periplasm, n-C14:0), EC 3.1.3.27
   H2O + Phosphatidylglycerophosphate (didodecanoyl, n-C12:0) => Phosphatidylglycerol (didodecanoyl, n-C12:0) + Phosphate  (periplasm)
   Genes: WP_020398936.1

61. Cardiolipin synthase (periplasmic, n-C12:0)
   2 Phosphatidylglycerol (didodecanoyl, n-C12:0) <=> Cardiolipin (tetradodecanoyl, n-C12:0) + Glycerol  (periplasm)
   Genes: WP_020398444.1 or WP_020400436.1

62. Cardiolipin hydrolase (periplasm, n-C12:0)
   Cardiolipin (tetradodecanoyl, n-C12:0) + H2O => H+ + 1,2-didodecanoyl-sn-glycerol 3-phosphate + Phosphatidylglycerol (didodecanoyl, n-C12:0)  (periplasm)

63. Phospholipase A2 (phosphatidate, n-C12:0) (periplasm), EC 3.1.1.4
   H2O + 1,2-didodecanoyl-sn-glycerol 3-phosphate => 1-dodecanoyl-sn-glycerol 3-phosphate + Dodecanoate (n-C12:0) + H+  (periplasm)

64. Lysophospholipase L1 (2-acylglycerophosphotidate, n-C12:0) (periplasm), EC 3.1.1.5
   1-dodecanoyl-sn-glycerol 3-phosphate + H2O => Dodecanoate (n-C12:0) + Glycerol 3-phosphate + H+  (periplasm)
   Genes: WP_026168148.1

65. Cardiolipin synthase (periplasmic, n-C14:0)
   2 Phosphatidylglycerol (ditetradecanoyl, n-C14:0) <=> Cardiolipin (tetratetradecanoyl, n-C14:0) + Glycerol  (periplasm)
   Genes: WP_020398444.1 or WP_020400436.1

66. Cardiolipin hydrolase (periplasm, n-C14:0)
   Cardiolipin (tetratetradecanoyl, n-C14:0) + H2O => H+ + 1,2-ditetradecanoyl-sn-glycerol 3-phosphate + Phosphatidylglycerol (ditetradecanoyl, n-C14:0)  (periplasm)

67. Phospholipase A2 (phosphatidate, n-C14:0) (periplasm), EC 3.1.1.4
   H2O + 1,2-ditetradecanoyl-sn-glycerol 3-phosphate => 1-tetradecanoyl-sn-glycerol 3-phosphate + H+ + Tetradecanoate (n-C14:0)  (periplasm)

68. Lysophospholipase L1 (2-acylglycerophosphotidate, n-C14:0) (periplasm), EC 3.1.1.5
   1-tetradecanoyl-sn-glycerol 3-phosphate + H2O => Glycerol 3-phosphate + H+ + Tetradecanoate (n-C14:0)  (periplasm)
   Genes: WP_026168148.1

69. Cardiolipin synthase (periplasmic, n-C14:1)
   2 Phosphatidylglycerol (ditetradec-7-enoyl, n-C14:1) <=> Cardiolipin (tetratetradec-7-enoyl, n-C14:1) + Glycerol  (periplasm)
   Genes: WP_020398444.1 or WP_020400436.1

70. Cardiolipin hydrolase (periplasm, n-C14:1)
   Cardiolipin (tetratetradec-7-enoyl, n-C14:1) + H2O => H+ + 1,2-ditetradec-7-enoyl-sn-glycerol 3-phosphate + Phosphatidylglycerol (ditetradec-7-enoyl, n-C14:1)  (periplasm)

71. Phospholipase A2 (phosphatidate, n-C14:1) (periplasm), EC 3.1.1.4
   H2O + 1,2-ditetradec-7-enoyl-sn-glycerol 3-phosphate => 1-tetradec-7-enoyl-sn-glycerol 3-phosphate + H+ + Tetradecenoate (n-C14:1)  (periplasm)

72. Lysophospholipase L1 (2-acylglycerophosphotidate, n-C14:1) (periplasm), EC 3.1.1.5
   1-tetradec-7-enoyl-sn-glycerol 3-phosphate + H2O => Glycerol 3-phosphate + H+ + Tetradecenoate (n-C14:1)  (periplasm)
   Genes: WP_026168148.1

73. Cardiolipin synthase (periplasmic, n-C16:0)
   2 Phosphatidylglycerol (dihexadecanoyl, n-C16:0) <=> Cardiolipin (tetrahexadecanoyl, n-C16:0) + Glycerol  (periplasm)
   Genes: WP_020398444.1 or WP_020400436.1

74. Cardiolipin hydrolase (periplasm, n-C16:0)
   Cardiolipin (tetrahexadecanoyl, n-C16:0) + H2O => H+ + 1,2-dihexadecanoyl-sn-glycerol 3-phosphate + Phosphatidylglycerol (dihexadecanoyl, n-C16:0)  (periplasm)

75. Phospholipase A2 (phosphatidate, n-C16:0) (periplasm), EC 3.1.1.4
   H2O + 1,2-dihexadecanoyl-sn-glycerol 3-phosphate => 1-hexadecanoyl-sn-glycerol 3-phosphate + H+ + Hexadecanoate (n-C16:0)  (periplasm)

76. Lysophospholipase L1 (2-acylglycerophosphotidate, n-C16:0) (periplasm), EC 3.1.1.5
   1-hexadecanoyl-sn-glycerol 3-phosphate + H2O => Glycerol 3-phosphate + H+ + Hexadecanoate (n-C16:0)  (periplasm)
   Genes: WP_026168148.1

77. Phospholipase A2 (phosphatidylglycerol, n-C16:0) (periplasm)
   H2O + Phosphatidylglycerol (dihexadecanoyl, n-C16:0) => 1-Acyl-sn-glycero-3-phosphoglycerol (n-C16:0) + H+ + Hexadecanoate (n-C16:0)  (periplasm)

78. Lysophospholipase L1 (2-acylglycerophosphoglycerol, n-C16:0) (periplasm)
   1-Acyl-sn-glycero-3-phosphoglycerol (n-C16:0) + H2O => Glycerophosphoglycerol + H+ + Hexadecanoate (n-C16:0)  (periplasm)
   Genes: WP_026168148.1

79. Glycerophosphodiester phosphodiesterase (Glycerophosphoglycerol), EC 3.1.4.46
   Glycerophosphoglycerol + H2O => Glycerol + Glycerol 3-phosphate + H+  (periplasm)
   Genes: WP_081611355.1

80. Cardiolipin synthase (periplasmic, n-C16:1)
   2 Phosphatidylglycerol (dihexadec-9-enoyl, n-C16:1) <=> Cardiolipin (tetrahexadec-9-enoyl, n-C16:1) + Glycerol  (periplasm)
   Genes: WP_020398444.1 or WP_020400436.1

81. Cardiolipin hydrolase (periplasm, n-C16:1)
   Cardiolipin (tetrahexadec-9-enoyl, n-C16:1) + H2O => H+ + 1,2-dihexadec-9-enoyl-sn-glycerol 3-phosphate + Phosphatidylglycerol (dihexadec-9-enoyl, n-C16:1)  (periplasm)

82. Phospholipase A2 (phosphatidate, n-C16:1) (periplasm)
   H2O + 1,2-dihexadec-9-enoyl-sn-glycerol 3-phosphate => 1-hexadec-9-enoyl-sn-glycerol 3-phosphate + H+ + Hexadecenoate (n-C16:1)  (periplasm)

83. Lysophospholipase L1 (2-acylglycerophosphotidate, n-C16:1) (periplasm)
   1-hexadec-9-enoyl-sn-glycerol 3-phosphate + H2O => Glycerol 3-phosphate + H+ + Hexadecenoate (n-C16:1)  (periplasm)
   Genes: WP_026168148.1

84. Cardiolipin synthase (periplasmic, n-C18:0)
   2 Phosphatidylglycerol (dioctadecanoyl, n-C18:0) <=> Cardiolipin (tetraoctadecanoyl, n-C18:0) + Glycerol  (periplasm)
   Genes: WP_020398444.1 or WP_020400436.1

85. Cardiolipin hydrolase (periplasm, n-C18:0)
   Cardiolipin (tetraoctadecanoyl, n-C18:0) + H2O => H+ + 1,2-dioctadecanoyl-sn-glycerol 3-phosphate + Phosphatidylglycerol (dioctadecanoyl, n-C18:0)  (periplasm)

86. Phospholipase A2 (phosphatidate, n-C18:0) (periplasm), EC 3.1.1.4
   H2O + 1,2-dioctadecanoyl-sn-glycerol 3-phosphate => 1-octadecanoyl-sn-glycerol 3-phosphate + H+ + Octadecanoate (n-C18:0)  (periplasm)

87. Lysophospholipase L1 (2-acylglycerophosphotidate, n-C18:0) (periplasm), EC 3.1.1.5
   1-octadecanoyl-sn-glycerol 3-phosphate + H2O => Glycerol 3-phosphate + H+ + Octadecanoate (n-C18:0)  (periplasm)
   Genes: WP_026168148.1

88. Cardiolipin synthase (periplasmic, n-C18:1)
   2 Phosphatidylglycerol (dioctadec-11-enoyl, n-C18:1) <=> Cardiolipin (tetraoctadec-11-enoyl, n-C18:1) + Glycerol  (periplasm)
   Genes: WP_020398444.1 or WP_020400436.1

89. Cardiolipin hydrolase (periplasm, n-C18:1)
   Cardiolipin (tetraoctadec-11-enoyl, n-C18:1) + H2O => H+ + 1,2-dioctadec-11-enoyl-sn-glycerol 3-phosphate + Phosphatidylglycerol (dioctadec-11-enoyl, n-C18:1)  (periplasm)

90. Phospholipase A2 (phosphatidate, n-C18:1) (periplasm)
   H2O + 1,2-dioctadec-11-enoyl-sn-glycerol 3-phosphate => 1-octadec-11-enoyl-sn-glycerol 3-phosphate + H+ + Octadecenoate (n-C18:1)  (periplasm)

91. Lysophospholipase L1 (2-acylglycerophosphotidate, n-C18:1) (periplasm)
   1-octadec-11-enoyl-sn-glycerol 3-phosphate + H2O => Glycerol 3-phosphate + H+ + Octadecenoate (n-C18:1)  (periplasm)
   Genes: WP_026168148.1

92. Phosphatidylglycerol phosphate phosphatase (periplasm, n-C14:0)
   H2O + Phosphatidylglycerophosphate (ditetradecanoyl, n-C14:0) => Phosphatidylglycerol (ditetradecanoyl, n-C14:0) + Phosphate  (periplasm)
   Genes: WP_020398936.1

93. Phosphatidylglycerol phosphate phosphatase (periplasm, n-C14:1)
   H2O + Phosphatidylglycerophosphate (ditetradec-7-enoyl, n-C14:1) => Phosphatidylglycerol (ditetradec-7-enoyl, n-C14:1) + Phosphate  (periplasm)
   Genes: WP_020398936.1

94. Phosphatidylglycerol phosphate phosphatase (periplasm, n-C16:0), EC 3.1.3.27
   H2O + Phosphatidylglycerophosphate (dihexadecanoyl, n-C16:0) => Phosphatidylglycerol (dihexadecanoyl, n-C16:0) + Phosphate  (periplasm)
   Genes: WP_020398936.1

95. Phosphatidylglycerol phosphate phosphatase (periplasm, n-C16:1), EC 3.1.3.27
   H2O + Phosphatidylglycerophosphate (dihexadec-9-enoyl, n-C16:1) => Phosphatidylglycerol (dihexadec-9-enoyl, n-C16:1) + Phosphate  (periplasm)
   Genes: WP_020398936.1

96. Phosphatidylglycerol phosphate phosphatase (periplasm, n-C18:0), EC 3.1.3.27
   H2O + Phosphatidylglycerophosphate (dioctadecanoyl, n-C18:0) => Phosphatidylglycerol (dioctadecanoyl, n-C18:0) + Phosphate  (periplasm)
   Genes: WP_020398936.1

97. Phosphatidylglycerol phosphate phosphatase (periplasm, n-C18:1), EC 3.1.3.27
   H2O + Phosphatidylglycerophosphate (dioctadec-11-enoyl, n-C18:1) => Phosphatidylglycerol (dioctadec-11-enoyl, n-C18:1) + Phosphate  (periplasm)
   Genes: WP_020398936.1

98. Phospholipase A1 (phosphatidylethanolamine, n-C12:0) (periplasm)
   H2O + Phosphatidylethanolamine (didodecanoyl, n-C12:0) => 2-Acyl-sn-glycero-3-phosphoethanolamine (n-C12:0) + Dodecanoate (n-C12:0) + H+  (periplasm)

99. Phospholipase A1 (phosphatidylethanolamine, n-C14:0) (periplasm)
   H2O + Phosphatidylethanolamine (ditetradecanoyl, n-C14:0) => 2-Acyl-sn-glycero-3-phosphoethanolamine (n-C14:0) + H+ + Tetradecanoate (n-C14:0)  (periplasm)

100. Phospholipase A1 (phosphatidylethanolamine, n-C14:1) (periplasm)
   H2O + Phosphatidylethanolamine (ditetradec-7-enoyl, n-C14:1) => 2-Acyl-sn-glycero-3-phosphoethanolamine (n-C14:1) + H+ + Tetradecenoate (n-C14:1)  (periplasm)

101. Phospholipase A1 (phosphatidylethanolamine, n-C16:1) (periplasm)
   H2O + Phosphatidylethanolamine (dihexadec-9enoyl, n-C16:1) => 2-Acyl-sn-glycero-3-phosphoethanolamine (n-C16:1) + H+ + Hexadecenoate (n-C16:1)  (periplasm)

102. Phospholipase A1 (phosphatidylethanolamine, n-C18:0) (periplasm), EC 3.1.1.32
   H2O + Phosphatidylethanolamine (dioctadecanoyl, n-C18:0) => 2-Acyl-sn-glycero-3-phosphoethanolamine (n-C18:0) + H+ + Octadecanoate (n-C18:0)  (periplasm)

103. Phospholipase A1 (phosphatidylethanolamine, n-C18:1) (periplasm)
   H2O + Phosphatidylethanolamine (dioctadec-11-enoyl, n-C18:1) => 2-Acyl-sn-glycero-3-phosphoethanolamine (n-C18:1) + H+ + Octadecenoate (n-C18:1)  (periplasm)

104. Phospholipase A2 (phosphatidylethanolamine, n-C16:0) (periplasm)
   H2O + Phosphatidylethanolamine (dihexadecanoyl, n-C16:0) => 1-Acyl-sn-glycero-3-phosphoethanolamine (n-C16:0) + H+ + Hexadecanoate (n-C16:0)  (periplasm)

105. Lysophospholipase L1 (2-acylglycerophosphoethanolamine, n-C16:0) (periplasm)
   1-Acyl-sn-glycero-3-phosphoethanolamine (n-C16:0) + H2O => Sn-Glycero-3-phosphoethanolamine + H+ + Hexadecanoate (n-C16:0)  (periplasm)
   Genes: WP_026168148.1

106. Glycerophosphodiester phosphodiesterase (Glycerophosphoethanolamine), EC 3.1.4.46
   Sn-Glycero-3-phosphoethanolamine + H2O => Ethanolamine + Glycerol 3-phosphate + H+  (periplasm)
   Genes: WP_081611355.1

Subsystem: Glycerophospholipid metabolism